Organism: Austwickia chelonae LK16-18, genome GCF_003391095.1 (Actinomycetota); 8 of 13 orthologous groups of one pathway present.

- PanB, Ketopantoate hydroxymethyltransferase (COG0413; EC 2.1.2.11): DX923_RS07965 (WP_116113947.1, 287 aa)
- PanE, Ketopantoate reductase (COG1893; EC 1.1.1.169): DX923_RS01160 (WP_116112084.1, 305 aa)
- PanD, Aspartate 1-decarboxylase (COG0853; EC 4.1.1.11): DX923_RS07960 (WP_116113945.1, 137 aa)
- PanC, Pantothenate synthetase (pantoate--beta-alanine ligase, AMP-forming) (COG0414; EC 6.3.2.1): DX923_RS07970 (WP_116113948.1, 286 aa)
- CoaA, Pantothenate kinase (COG1072; EC 2.7.1.33): DX923_RS05480 (WP_205413107.1, 247 aa), DX923_RS10135 (WP_116116273.1, 317 aa)
- CoaBC, Phosphopantothenoylcysteine synthetase (COG0452; EC 4.1.1.36;EC 6.3.2.5): DX923_RS05440 (WP_116113246.1, 439 aa)
- CoaD, Phosphopantetheine adenylyltransferase (COG0669; EC 2.7.7.3): DX923_RS04395 (WP_116112966.1, 166 aa)
- CoaE, Dephospho-CoA kinase (COG0237; EC 2.7.1.24): DX923_RS07725 (WP_116113875.1, 397 aa)
Not found in this genome: GadA (COG0076), aPPS (COG1701), PanK (COG5146), PoK (COG1829), CAB4 (COG1019)

Pathway or system: Pantothenate/CoA biosynthesis.
